GDP-alpha-D-mannose biosynthesis in Bifidobacterium bombi DSM 19703

Class: Nucleotide-sugar biosynthesis. Proteins placed by automatic annotation (unreviewed entries).

Other members. Genes: BBOMB_0154 (A0A080N3W5)
